# Fructose and mannose metabolism - Ereboglobus luteus
KEGG pathway elut00051
Organism: Ereboglobus luteus (Prokaryotes > Bacteria > Verrucomicrobiota > Ereboglobus)
Genes are placed on KEGG's reference pathway by orthology. The organism may not use every step.
Class: Metabolism > Carbohydrate metabolism

## GDP-Man biosynthesis, Fru-6P => GDP-Man (module M01000, partly present)
1. D-Fructose 6-phosphate <=> D-Mannose 6-phosphate. D-Mannose 6-phosphate <=> D-Fructose 6-phosphate (R00772, EC 5.3.1.8). Catalysed by mannose-6-phosphate isomerase: CKA38_12320.
2. D-Mannose 6-phosphate <=> D-Mannose 1-phosphate. Reaction R01818. No gene is listed for this step.
3. D-Mannose 1-phosphate => GDP-mannose. GTP + D-Mannose 1-phosphate <=> Diphosphate + GDP-mannose (R00885, EC 2.7.7.13). Catalysed by mannose-1-phosphate guanylyltransferase: CKA38_02600.

## Further reactions
- GDP-mannose => GDP-4-dehydro-6-deoxy-D-mannose. GDP-mannose <=> GDP-4-dehydro-6-deoxy-D-mannose + H2O (R00888, EC 4.2.1.47). Catalysed by GDPmannose 4,6-dehydratase: gmd (CKA38_05750).
- D-Fructose => D-Fructose 6-phosphate. ATP + D-Fructose <=> ADP + D-Fructose 6-phosphate (R00760, EC 2.7.1.4). Catalysed by fructokinase: CKA38_02825, CKA38_12770.
- D-Fructose 6-phosphate => D-Fructose 1,6-bisphosphate. ATP + D-Fructose 6-phosphate <=> ADP + D-Fructose 1,6-bisphosphate (R00756, EC 2.7.1.11). Catalysed by ATP-dependent phosphofructokinase / diphosphate-dependent phosphofructokinase: CKA38_01005, CKA38_01490.
- D-Fructose 6-phosphate <=> D-Fructose 1,6-bisphosphate. Diphosphate + D-Fructose 6-phosphate <=> Orthophosphate + D-Fructose 1,6-bisphosphate (R00764, EC 2.7.1.90). Catalysed by diphosphate-dependent phosphofructokinase: CKA38_06965; ATP-dependent phosphofructokinase / diphosphate-dependent phosphofructokinase: CKA38_01005, CKA38_01490.
- D-Fructose 1,6-bisphosphate <=> D-Glyceraldehyde 3-phosphate. D-Fructose 1,6-bisphosphate <=> Glycerone phosphate + D-Glyceraldehyde 3-phosphate (R01068, EC 4.1.2.13). Catalysed by fructose-bisphosphate aldolase, class I: CKA38_05475; fructose-bisphosphate aldolase, class II: CKA38_11780.
- D-Glyceraldehyde 3-phosphate <=> Glycerone phosphate (R01015, EC 5.3.1.1). Catalysed by triosephosphate isomerase (TIM): CKA38_06055.
- D-Fructose => D-Fructose 1-phosphate. ATP + D-Fructose <=> ADP + D-Fructose 1-phosphate (R00866, EC 2.7.1.3). Catalysed by ketohexokinase: CKA38_15050.
- D-Fructose 1-phosphate <=> Glycerone phosphate + D-Glyceraldehyde (R02568, EC 4.1.2.13). Catalysed by fructose-bisphosphate aldolase, class I: CKA38_05475; fructose-bisphosphate aldolase, class II: CKA38_11780.
- D-Fructose 1-phosphate => D-Fructose 1,6-bisphosphate. ATP + D-Fructose 1-phosphate <=> ADP + D-Fructose 1,6-bisphosphate (R13203, EC 2.7.1.56). Catalysed by 1-phosphofructokinase: CKA38_06010.
- D-Fructose => D-Fructose 1-phosphate. Protein N(pi)-phospho-L-histidine + D-Fructose <=> Protein histidine + D-Fructose 1-phosphate (R03232, EC 2.7.1.202). Catalysed by fructose PTS system EIIA component: CKA38_01520.
- L-Rhamnose <=> L-Rhamnulose (R02437, EC 5.3.1.14). Catalysed by L-rhamnose isomerase: CKA38_04220.
- L-Rhamnulose => L-Rhamnulose 1-phosphate. ATP + L-Rhamnulose <=> ADP + L-Rhamnulose 1-phosphate (R03014, EC 2.7.1.5). Catalysed by rhamnulokinase: CKA38_08580.
- 2-Dehydro-3-deoxy-L-rhamnonate => (S)-Lactaldehyde. 2-Dehydro-3-deoxy-L-rhamnonate <=> (S)-Lactaldehyde + Pyruvate (R02261, EC 4.1.2.53). Catalysed by 2-dehydro-3-deoxy-L-rhamnonate aldolase: CKA38_10250.
- alpha-D-Glucose <=> D-Fructose (R00878, EC 5.3.1.5). Catalysed by xylose isomerase: xylA (CKA38_05375).
- Sorbitol 6-phosphate <=> D-Fructose 6-phosphate. Sorbitol 6-phosphate + NAD+ <=> D-Fructose 6-phosphate + NADH + H+ (R07133, EC 1.1.1.140). Catalysed by sorbitol-6-phosphate 2-dehydrogenase: CKA38_03300.
- L-Fuculose 1-phosphate => (S)-Lactaldehyde + Glycerone phosphate. L-Fuculose 1-phosphate <=> Glycerone phosphate + (S)-Lactaldehyde (R02262, EC 4.1.2.17). Catalysed by L-fuculose-phosphate aldolase: CKA38_05720, CKA38_09245.
- D-Allose 6-phosphate <=> D-Allulose 6-phosphate (R09030, EC 5.3.1.6). Catalysed by ribose 5-phosphate isomerase B: rpiB (CKA38_00590), rpiB (CKA38_01410).
- alpha-L-Fucopyranose <=> beta-L-Fucopyranose (R10764, EC 5.1.3.29). Catalysed by L-fucose mutarotase: CKA38_14275.
